Organism: Saccharomonospora amisosensis. Proteins placed by automatic annotation (unreviewed entries).

Member: N-acetylmuramic acid 6-phosphate etherase (EC 4.2.1.126). Genes: murQ (FHU38_000392, A0A7X5ULX1)
  N-acetyl-D-muramate 6-phosphate + H2O = N-acetyl-D-glucosamine 6-phosphate + (R)-lactate [RHEA:26410]

Pathway: N-acetylmuramate degradation (amino-sugar metabolism) in Saccharomonospora amisosensis.
